L-arginine biosynthesis in Moheibacter lacus

Class: Amino-acid biosynthesis. Proteins placed by automatic annotation (unreviewed entries).

Sub-pathway: N(2)-acetyl-L-ornithine from L-glutamate
Step 3 of 4: N-acetyl-gamma-glutamyl-phosphate reductase (EC 1.2.1.38). Genes: argC (HU137_05965, A0A838ZNM0)
  N-acetyl-L-glutamate 5-semialdehyde + phosphate + NADP(+) = N-acetyl-L-glutamyl 5-phosphate + NADPH + H(+) [RHEA:21588]

Sub-pathway: carbamoyl phosphate from bicarbonate
Step 1 of 1: carbamoyl-phosphate synthase (glutamine-hydrolyzing) (EC 6.3.5.5). Genes: carA (HU137_05955, A0A838ZLG1)
  hydrogencarbonate + L-glutamine + 2 ATP + H2O = carbamoyl phosphate + L-glutamate + 2 ADP + phosphate + 2 H(+) [RHEA:18633]
  L-glutamine + H2O = L-glutamate + NH4(+) [RHEA:15889]

Sub-pathway: L-arginine from L-ornithine and carbamoyl phosphate
Step 3 of 3: argininosuccinate lyase (EC 4.3.2.1). Genes: argH (HU137_03305, A0A838ZMH6)
  2-(N(omega)-L-arginino)succinate = fumarate + L-arginine [RHEA:24020]

Not placed at a step:
Member: N-succinylornithine carbamoyltransferase (EC 2.1.3.11). Genes: argF' (HU137_05940, A0A838ZI10)
  N(2)-succinyl-L-ornithine + carbamoyl phosphate = N(2)-succinyl-L-citrulline + phosphate + H(+) [RHEA:25884]
Other members. Genes: argR (HU137_05975, A0A838ZJ85), argG (HU137_05970, A0A838ZPF6)
